One subsystem of EMBL GEMs Bifidobacterium subtile LMG 11597, a genome-scale metabolic model of Bifidobacterium subtile LMG 11597: 22 reactions and 20 genes.
The model file names no subsystems; reactions are grouped by the subsystem or pathway that their identifiers have in BiGG, VMH, KEGG or MetaCyc, so a group may be only a fragment of its pathway.

1. Acetylornithine transaminase, EC 2.6.1.11
   N2-Acetyl-L-ornithine + 2-Oxoglutarate <=> N-Acetyl-L-glutamate 5-semialdehyde + L-Glutamate  (cytosol)
   Genes: WP_024462909.1 or WP_024464161.1 or WP_081672761.1

2. N-acetyl-g-glutamyl-phosphate reductase, EC 1.2.1.38
   N-Acetyl-L-glutamate 5-semialdehyde + NADP+ + Phosphate <=> N-Acetyl-L-glutamyl 5-phosphate + H+ + NADPH  (cytosol)
   Genes: WP_024463990.1

3. N-acetylornithine deacetylase
   N-Acetyl-L-glutamate 5-semialdehyde + H2O => Acetate + L-Glutamate 5-semialdehyde  (cytosol)

4. L-glutamate 5-semialdehyde dehydratase (spontaneous)
   L-Glutamate 5-semialdehyde => 1-Pyrroline-5-carboxylate + H+ + H2O  (cytosol)
   Genes: none (spontaneous)

5. Pyrroline-5-carboxylate reductase, EC 1.5.1.2
   1-Pyrroline-5-carboxylate + 2 H+ + NADPH => NADP+ + L-Proline  (cytosol)
   Genes: WP_024462752.1 or WP_024462832.1

6. Pyrroline-5-carboxylate reductase(nadh), EC 1.5.99.8
   1-Pyrroline-5-carboxylate + 2 H+ + NADH => NAD+ + L-Proline  (cytosol)
   Genes: WP_024462752.1 or WP_024462832.1

7. N-acetylglutamate synthase, EC 2.3.1.1
   Acetyl-CoA + L-Glutamate => N-Acetyl-L-glutamate + CoA + H+  (cytosol)
   Genes: WP_024463991.1

8. Acetylglutamate kinase, EC 2.7.2.8
   N-Acetyl-L-glutamate + ATP => N-Acetyl-L-glutamyl 5-phosphate + ADP  (cytosol)
   Genes: WP_024463992.1

9. Glutamate 5-kinase, EC 2.7.2.11
   ATP + L-Glutamate => ADP + L-Glutamate 5-phosphate  (cytosol)
   Genes: WP_024463198.1

10. Glutamate-5-semialdehyde dehydrogenase, EC 1.2.1.41
   L-Glutamate 5-phosphate + H+ + NADPH => L-Glutamate 5-semialdehyde + NADP+ + Phosphate  (cytosol)
   Genes: WP_081672763.1

11. Glutamate 5 semialdehyde dehydrogenase, EC 1.2.1.41
   L-Glutamate 5-phosphate + H+ + NADH => L-Glutamate 5-semialdehyde + NAD+ + Phosphate  (cytosol)
   Genes: WP_081672763.1

12. Carbamoyl-phosphate synthase (glutamine-hydrolysing), EC 6.3.5.5
   2 ATP + L-Glutamine + H2O + Bicarbonate => 2 ADP + Carbamoyl phosphate + L-Glutamate + 2 H+ + Phosphate  (cytosol)
   Genes: WP_024463703.1 or WP_024463704.1

13. Ornithine carbamoyltransferase, EC 2.1.3.3
   Carbamoyl phosphate + Ornithine <=> L-Citrulline + H+ + Phosphate  (cytosol)
   Genes: WP_024463994.1

14. Argininosuccinate synthase, EC 6.3.4.5
   L-Aspartate + ATP + L-Citrulline => AMP + N(omega)-(L-Arginino)succinate + H+ + Diphosphate  (cytosol)
   Genes: WP_024463996.1

15. Argininosuccinate lyase, EC 4.3.2.1
   N(omega)-(L-Arginino)succinate <=> L-Arginine + Fumarate  (cytosol)
   Genes: WP_024463997.1

16. Ornithine cyclodeaminase, EC 4.3.1.12
   Ornithine => Ammonium + L-Proline  (cytosol)
   Genes: WP_081672747.1

17. Ornithine transaminase, EC 2.6.1.13
   2-Oxoglutarate + Ornithine => L-Glutamate + L-Glutamate 5-semialdehyde  (cytosol)
   Genes: WP_024464161.1

18. Putrescine Transaminase, EC 2.6.1.82
   2-Oxoglutarate + Putrescine => 4-Aminobutanal + L-Glutamate  (cytosol)
   Genes: WP_051245930.1

19. Aminobutyraldehyde dehydrogenase, EC 1.2.1.3
   4-Aminobutanal + H2O + NAD+ => 4-Aminobutanoate + 2 H+ + NADH  (cytosol)

20. 4-aminobutyrate transaminase, EC 2.6.1.19
   4-Aminobutanoate + 2-Oxoglutarate => L-Glutamate + Succinic semialdehyde  (cytosol)
   Genes: WP_024464114.1 or WP_051245930.1 or WP_051246293.1 or WP_081672761.1

21. Succinate-semialdehyde dehydrogenase (NAD), EC 1.2.1.24
   H2O + NAD+ + Succinic semialdehyde => 2 H+ + NADH + Succinate  (cytosol)
   Genes: WP_024463441.1

22. Succinate-semialdehyde dehydrogenase (NADP), EC 1.2.1.79
   H2O + NADP+ + Succinic semialdehyde => 2 H+ + NADPH + Succinate  (cytosol)
   Genes: WP_024463441.1

Genes: WP_024464114.1, WP_051245930.1, WP_051246293.1, WP_081672761.1, WP_024463992.1, WP_024463991.1, WP_024462909.1, WP_024464161.1, WP_024463990.1, WP_024463997.1, WP_024463996.1, WP_024463703.1, WP_024463704.1, WP_081672763.1, WP_024463198.1, WP_024463994.1, WP_081672747.1, WP_024462752.1, WP_024462832.1, WP_024463441.1

Subsystem: Arginine and proline metabolism